A KEGG organism pathway
Organism: Brassica napus (rape) (Eukaryotes > Plants > Eudicots > Mustard family)
Genes are placed on KEGG's reference pathway by orthology. The organism may not use every step.

Reaction sequence 1
1) 5-(2-Hydroxyethyl)-4-methylthiazole => 4-Methyl-5-(2-phosphooxyethyl)thiazole. ATP + 5-(2-Hydroxyethyl)-4-methylthiazole <=> ADP + 4-Methyl-5-(2-phosphooxyethyl)thiazole (R04448, EC 2.7.1.50). Catalysed by hydroxyethylthiazole kinase: 106407204, 106450579.
2) New starting compound: 4-Amino-5-hydroxymethyl-2-methylpyrimidine => 4-Amino-2-methyl-5-(phosphooxymethyl)pyrimidine. ATP + 4-Amino-5-hydroxymethyl-2-methylpyrimidine <=> ADP + 4-Amino-2-methyl-5-(phosphooxymethyl)pyrimidine (R03471, EC 2.7.1.49). Catalysed by hydroxymethylpyrimidine kinase / phosphomethylpyrimidine kinase / thiamine-phosphate diphosphorylase: 106347538, 106401390, 106429799.
3) 4-Amino-2-methyl-5-(phosphooxymethyl)pyrimidine => 4-Amino-5-hydroxymethyl-2-methylpyrimidine diphosphate. ATP + 4-Amino-2-methyl-5-(phosphooxymethyl)pyrimidine <=> ADP + 4-Amino-5-hydroxymethyl-2-methylpyrimidine diphosphate (R04509, EC 2.7.4.7). Catalysed by hydroxymethylpyrimidine kinase / phosphomethylpyrimidine kinase / thiamine-phosphate diphosphorylase: 106347538, 106401390, 106429799.
4) 4-Amino-5-hydroxymethyl-2-methylpyrimidine diphosphate + 4-Methyl-5-(2-phosphooxyethyl)thiazole => Thiamin monophosphate. 4-Amino-5-hydroxymethyl-2-methylpyrimidine diphosphate + 4-Methyl-5-(2-phosphooxyethyl)thiazole <=> Diphosphate + Thiamin monophosphate (R03223, EC 2.5.1.3). Catalysed by hydroxymethylpyrimidine kinase / phosphomethylpyrimidine kinase / thiamine-phosphate diphosphorylase: 106347538, 106401390, 106429799.

Reaction sequence 2 (genes listed for only part of it)
1) Glycine + NAD+ => ADP-5-ethyl-4-methylthiazole-2-carboxylate. NAD+ + Glycine + [Protein]-L-cysteine <=> ADP-5-ethyl-4-methylthiazole-2-carboxylate + Nicotinamide + [Protein]-dehydroalanine + 3 H2O (R10685, EC 2.4.2.60). Catalysed by cysteine-dependent adenosine diphosphate thiazole synthase: 106346007, 106347311, 106349644, 106366413, 106371241, 106402237, 106420919, 106420920, 106439989, 125601255.
2) ADP-5-ethyl-4-methylthiazole-2-carboxylate => 2-(2-Carboxy-4-methylthiazol-5-yl)ethyl phosphate. Reaction R10711. No gene is listed for this step.
3) New starting compound: Aminoimidazole ribotide => 4-Amino-2-methyl-5-(phosphooxymethyl)pyrimidine. Aminoimidazole ribotide + S-Adenosyl-L-methionine <=> 4-Amino-2-methyl-5-(phosphooxymethyl)pyrimidine + 5'-Deoxyadenosine + L-Methionine + Formate + CO (R03472, EC 4.1.99.17). Catalysed by phosphomethylpyrimidine synthase: 106451517, 106451520, 125603549.
4) 4-Amino-2-methyl-5-(phosphooxymethyl)pyrimidine => 4-Amino-5-hydroxymethyl-2-methylpyrimidine diphosphate. Reaction R04509 (106347538, 106401390, 106429799), as in step 3 of reaction sequence 1.
5) 4-Amino-5-hydroxymethyl-2-methylpyrimidine diphosphate + 2-(2-Carboxy-4-methylthiazol-5-yl)ethyl phosphate => Thiamin monophosphate. 4-Amino-5-hydroxymethyl-2-methylpyrimidine diphosphate + 2-(2-Carboxy-4-methylthiazol-5-yl)ethyl phosphate <=> Thiamin monophosphate + Diphosphate + CO2 (R10712, EC 2.5.1.3). Catalysed by hydroxymethylpyrimidine kinase / phosphomethylpyrimidine kinase / thiamine-phosphate diphosphorylase: 106347538, 106401390, 106429799.
6) Thiamin monophosphate => Thiamine. Thiamin monophosphate + H2O <=> Thiamine + Orthophosphate (R02135, EC 3.1.3.100). Catalysed by ribosome biogenesis GTPase / thiamine phosphate phosphatase: 106405828, 106454172.
7) Thiamine => Thiamin diphosphate. Reaction R00619. No gene is listed for this step.

Further reactions
* Thiamin diphosphate => Thiamin monophosphate. Thiamin diphosphate + H2O <=> Thiamin monophosphate + Orthophosphate (R00615, EC 3.6.1.-). Catalysed by ribosome biogenesis GTPase / thiamine phosphate phosphatase: 106405828, 106454172.
* Thiamin diphosphate => Thiamin triphosphate. Thiamin diphosphate + ADP <=> Thiamin triphosphate + AMP (R11319, EC 2.7.4.3). Catalysed by adenylate kinase: 106347908, 106348952, 106365829, 106366194, 106387368, 106387369, 106388427, 106388472, 106388690, 106392756, 106401120, 106407021, 106409159, 106418928, 106431226, 106431257, 106438868, 106438870, 106441072, 106447390, 106447391, 106449562, 106449580, 106450993, 111205880, 111208808, 111215105.
* N-Formyl-4-amino-5-aminomethyl-2-methylpyrimidine => 4-Amino-5-aminomethyl-2-methylpyrimidine. N-Formyl-4-amino-5-aminomethyl-2-methylpyrimidine + H2O <=> 4-Amino-5-aminomethyl-2-methylpyrimidine + Formate (R11313, EC 3.5.1.-). Catalysed by formylaminopyrimidine deformylase / aminopyrimidine aminohydrolase: 106358156, 106439449.
* 4-Amino-5-aminomethyl-2-methylpyrimidine => 4-Amino-5-hydroxymethyl-2-methylpyrimidine. 4-Amino-5-aminomethyl-2-methylpyrimidine + H2O <=> 4-Amino-5-hydroxymethyl-2-methylpyrimidine + Ammonia (R09993, EC 3.5.99.-). Catalysed by formylaminopyrimidine deformylase / aminopyrimidine aminohydrolase: 106358156, 106439449.
* D-Glyceraldehyde 3-phosphate + Pyruvate => 1-Deoxy-D-xylulose 5-phosphate. Pyruvate + D-Glyceraldehyde 3-phosphate <=> 1-Deoxy-D-xylulose 5-phosphate + CO2 (R05636, EC 2.2.1.7). Catalysed by 1-deoxy-D-xylulose-5-phosphate synthase: 106352545, 106372413, 106380636, 106389378, 106391316, 106400791, 106439654, 106440036, 106445816, 106448168, 111214189, 125607096.

Name of this pathway: Thiamine metabolism - Brassica napus (rape)
KEGG pathway bna00730
Class: Metabolism > Metabolism of cofactors and vitamins

Modules complete in this genome
* Thiamine salvage pathway, HMP/HET => TMP (M00899)
